One subsystem of EMBL GEMs Paracoccus homiensis DSM 17862, a genome-scale metabolic model of Paracoccus homiensis DSM 17862: 5 reactions and 2 genes.
The model file names no subsystems; reactions are grouped by the subsystem or pathway that their identifiers have in BiGG, VMH, KEGG or MetaCyc, so a group may be only a fragment of its pathway.

1. Acetyl CoA C acyltransferase  decanoyl CoA, EC 2.3.1.16
   Acetyl-CoA + Decanoyl CoA <-> 3-Oxododecanoyl-CoA + CoA  (cytosol)

2. Acetyl CoA C acyltransferase  dodecanoyl CoA
   Acetyl-CoA + Dodecanoyl CoA n C120CoA <-> 3-Oxotetradecanoyl-CoA + CoA  (cytosol)

3. Acyl CoA dehydrogenase  2 methylbutnoyl CoA, EC 1.3.99.2
   O2 + 2 2-Methylbutanoyl-CoA -> 2 H2O + 2 Trans-2-Methylbut-2-enoyl-CoA  (cytosol)
   Genes: WP_090734170.1

4. Acyl CoA dehydrogenase  decanoyl CoA, EC 1.1.1, 1.3.99.3
   NAD+ + Decanoyl CoA <-> Trans-Dec-2-enoyl-CoA + H+ + NADH  (cytosol)
   Genes: WP_090734170.1 or WP_090736260.1

5. Acyl CoA dehydrogenase  dodecanoyl CoA
   NAD+ + Dodecanoyl CoA n C120CoA <-> H+ + NADH + Trans Dodec 2 enoyl CoA  (cytosol)
   Genes: WP_090734170.1 or WP_090736260.1

Subsystem: Lipids